One subsystem of Metarhizium_robertsii_ARSEF_23_GCF_000187425.2-O--146.28500620205529 (zoey-rw/soil_microbe_GEMs), a genome-scale metabolic model of Metarhizium robertsii ARSEF 23: 5 reactions and 6 genes.
The model file names no subsystems; reactions are grouped by the subsystem or pathway that their identifiers have in BiGG, VMH, KEGG or MetaCyc, so a group may be only a fragment of its pathway.

1. 4-methyl-2-oxopentanoate:ferredoxin oxidoreductase (decarboxylating) (1.2.7.7)
   4-methyl-2-oxopentanoate + coenzyme A(4-) + NADP(3-) → isovaleryl-CoA(4-) + NADPH(4-) + CO2  (mitochondrion)

2. 3-methylbutanoyl-CoA:electron-transfer flavoprotein 2.3-oxidoreductase (1.3.8.4|1.3.8.7)
   FAD(3-) + H+ + isovaleryl-CoA(4-) ⇌ (2E)-3-methylbutenoyl-CoA + FADH2(2-)  (mitochondrion)
   Genes: XP_007817679.1 or XP_007822893.1

3. 3-Methylcrotonoyl-CoA:carbon-dioxide ligase (ADP-forming) (6.4.1.4)
   (2E)-3-methylbutenoyl-CoA + ATP(4-) + hydrogencarbonate → trans-3-methylglutaconyl-CoA(5-) + ADP(3-) + H+ + phosphate  (mitochondrion)
   Genes: XP_007817846.1

4. (S)-3-Hydroxy-3-methylglutaryl-CoA hydro-lyase (trans-3-methylglutaconyl-CoA-forming) (4.2.1.18)
   (S)-3-hydroxy-3-methylglutaryl-CoA ⇌ trans-3-methylglutaconyl-CoA(5-) + H2O  (mitochondrion)
   Genes: XP_007820928.1

5. L-Leucine:2-oxoglutarate aminotransferase (2.6.1.6|2.6.1.42|2.6.1.67)
   4-methyl-2-oxopentanoate + L-glutamate ⇌ 2-oxoglutarate + L-leucine zwitterion  (mitochondrion)
   Genes: XP_007824123.1 or XP_007818289.1

Genes: XP_007817679.1, XP_007822893.1, XP_007824123.1, XP_007818289.1, XP_007820928.1, XP_007817846.1

Subsystem: Valine, leucine and isoleucine degradation